H1-10: predicted functional interactions
Reactome functional interaction network. Organism: Homo sapiens.

H1-10 has a predicted functional interaction (classifier score) with H1-0 (0.92), H1-2 (0.98), H1-3 (0.98), H1-4 (0.89), H1-5 (0.93), H2BC13 (0.92), H2BC14 (0.90), H2BC15 (0.90), H2BC17 (0.90), H2BC21 (0.92), H2BC3 (0.90), H2BC9 (0.90), H3C1 (0.89), H4C1 (0.92), NPM1 (0.88), RPL10 (0.90), SSRP1 (0.90).